# Protein degradation > peptide tagging > Ubiquitin (UBQ)-anchor addition (ubiquitylation) > UBQ deconjugation > OTU5 deubiquitinating protease

Organism: Chondrus crispus
Source: MapMan bin assignment (Mercator4 X4, Ensembl Plants 39)

Genes assigned to this bin (1):
- CHC_T00003662001 (hypothetical protein)

Identifier: 19.4.1.6.4
Parent bin: Protein degradation > peptide tagging > Ubiquitin (UBQ)-anchor addition (ubiquitylation) > UBQ deconjugation
